Pathway: Bacterial chemotaxis - Anoxybacter fermentans
KEGG pathway aft02030
Organism: Anoxybacter fermentans (Prokaryotes > Bacteria > Clostridia > Anoxybacter)
The steps and any description are KEGG's general ones. This genome's genes are matched to them by orthology.
Only part of this genome's gene assignments is listed here.
Class: Cellular Processes > Cell motility

Interactions and regulation (reference wiring, genes placed by orthology)
  Key: -> activation, -| inhibition, => induced expression, =| repressed expression, --- binding, -+- dissociation, ..> indirect effect, -/- lost interaction, ... state change.
  BBF96_07940 [cheB]/BBF96_12915 [cheB] -> BBF96_03205 [mcp]/BBF96_11510 [mcp]/BBF96_14515 [mcp] (demethylation, inhibition)
  the complex of BBF96_10990 [fliN] + BBF96_10995 [fliM] + BBF96_11060 [fliG] ..> the complex of BBF96_11010 [motA] + BBF96_11005 [motB]
  D-Ribose -> BBF96_10345 [rbsB]

Genes
  BBF96_11060: flagellar motor switch protein FliG [K02410]
  BBF96_10995: flagellar motor switch protein FliM [K02416]
  BBF96_10990: hypothetical protein [K02417]
  BBF96_11010: flagellar motor protein MotP [K02556]
  BBF96_11005: flagellar motor protein MotB [K02557]
  BBF96_03205: hypothetical protein [K03406]
  BBF96_11510: chemotaxis protein [K03406]
  BBF96_14515: hypothetical protein [K03406]
  BBF96_02545: CheY-P-specific phosphatase CheC [K03410]
  BBF96_07940: chemotaxis response regulator protein-glutamate methylesterase [K03412; EC 3.1.1.61, 3.5.1.44]
  BBF96_12915: chemotaxis response regulator protein-glutamate methylesterase [K03412; EC 3.1.1.61, 3.5.1.44]
  BBF96_10345: D-ribose ABC transporter substrate-binding protein [K10439]
